One subsystem of EMBL GEMs Devosia chinhatensis IPL18, a genome-scale metabolic model of Devosia chinhatensis IPL18: 22 reactions and 21 genes.
The model file names no subsystems; reactions are grouped by the subsystem or pathway that their identifiers have in BiGG, VMH, KEGG or MetaCyc, so a group may be only a fragment of its pathway.

1. Acetylornithine transaminase, EC 2.6.1.11
   N2-Acetyl-L-ornithine + 2-Oxoglutarate <=> N-Acetyl-L-glutamate 5-semialdehyde + L-Glutamate  (cytosol)
   Genes: WP_046106165.1

2. N-acetyl-g-glutamyl-phosphate reductase, EC 1.2.1.38
   N-Acetyl-L-glutamate 5-semialdehyde + Nicotinamide adenine dinucleotide phosphate + Phosphate <=> N-Acetyl-L-glutamyl 5-phosphate + H+ + Nicotinamide adenine dinucleotide phosphate - reduced  (cytosol)
   Genes: WP_046105747.1

3. N-acetylglutamate synthase, EC 2.3.1.1
   Acetyl-CoA + L-Glutamate => N-Acetyl-L-glutamate + Coenzyme A + H+  (cytosol)
   Genes: WP_046105630.1

4. Acetylglutamate kinase, EC 2.7.2.8
   N-Acetyl-L-glutamate + ATP => N-Acetyl-L-glutamyl 5-phosphate + ADP  (cytosol)
   Genes: WP_046105442.1

5. Glutamate 5-kinase, EC 2.7.2.11
   ATP + L-Glutamate => ADP + L-Glutamate 5-phosphate  (cytosol)
   Genes: WP_046105678.1

6. Glutamate-5-semialdehyde dehydrogenase, EC 1.2.1.41
   L-Glutamate 5-phosphate + H+ + Nicotinamide adenine dinucleotide phosphate - reduced => L-Glutamate 5-semialdehyde + Nicotinamide adenine dinucleotide phosphate + Phosphate  (cytosol)
   Genes: WP_046105679.1

7. L-glutamate 5-semialdehyde dehydratase (spontaneous)
   L-Glutamate 5-semialdehyde => 1-Pyrroline-5-carboxylate + H+ + H2O  (cytosol)
   Genes: none (spontaneous)

8. 1-pyrroline-5-carboxylate dehydrogenase, EC 1.5.1.12
   1-Pyrroline-5-carboxylate + 2 H2O + Nicotinamide adenine dinucleotide => L-Glutamate + H+ + Nicotinamide adenine dinucleotide - reduced  (cytosol)
   Genes: WP_046104755.1

9. Pyrroline-5-carboxylate reductase, EC 1.5.1.2
   1-Pyrroline-5-carboxylate + 2 H+ + Nicotinamide adenine dinucleotide phosphate - reduced => Nicotinamide adenine dinucleotide phosphate + L-Proline  (cytosol)
   Genes: WP_046105261.1

10. Proline dehydrogenase, EC 1.5.99.8
   Flavin adenine dinucleotide oxidized + L-Proline => 1-Pyrroline-5-carboxylate + Flavin adenine dinucleotide reduced + H+  (cytosol)
   Genes: WP_046104755.1

11. Agmatinase, EC 3.5.3.11
   Agmatine + H2O => Putrescine + Urea  (cytosol)
   Genes: WP_046104020.1

12. Putrescine Transaminase, EC 2.6.1.82
   2-Oxoglutarate + Putrescine => 4-Aminobutanal + L-Glutamate  (cytosol)

13. Aminobutyraldehyde dehydrogenase, EC 1.2.1.3
   4-Aminobutanal + H2O + Nicotinamide adenine dinucleotide => 4-Aminobutanoate + 2 H+ + Nicotinamide adenine dinucleotide - reduced  (cytosol)
   Genes: WP_046103997.1

14. Aminopeptidase (pro-gly)
   H2O + L-Prolinylglycine => Glycine + L-Proline  (cytosol)
   Genes: WP_046103750.1 or WP_046106217.1

15. Carbamoyl-phosphate synthase (glutamine-hydrolysing), EC 6.3.5.5
   2 ATP + L-Glutamine + H2O + Bicarbonate => 2 ADP + Carbamoyl phosphate + L-Glutamate + 2 H+ + Phosphate  (cytosol)
   Genes: WP_046104818.1 or WP_084620331.1 or (WP_046104818.1 and WP_084620331.1)

16. Ornithine carbamoyltransferase, EC 2.1.3.3
   Carbamoyl phosphate + Ornithine <=> L-Citrulline + H+ + Phosphate  (cytosol)
   Genes: WP_046106166.1

17. Argininosuccinate synthase, EC 6.3.4.5
   L-Aspartate + ATP + L-Citrulline => AMP + N(omega)-(L-Arginino)succinate + H+ + Diphosphate  (cytosol)
   Genes: WP_046105802.1

18. Argininosuccinate lyase, EC 4.3.2.1
   N(omega)-(L-Arginino)succinate <=> L-Arginine + Fumarate  (cytosol)
   Genes: WP_084620471.1

19. Gamma-hydroxybutyrate dehydrogenase (NADH), EC 1.1.1.61
   H+ + Nicotinamide adenine dinucleotide - reduced + Succinic semialdehyde <=> Gamma-hydroxybutyrate + Nicotinamide adenine dinucleotide  (cytosol)
   Genes: WP_084619923.1

20. Ornithine Decarboxylase, EC 4.1.1.17
   H+ + Ornithine => CO2 + Putrescine  (cytosol)
   Genes: WP_046104433.1

21. Succinate-semialdehyde dehydrogenase (NAD), EC 1.2.1.24
   H2O + Nicotinamide adenine dinucleotide + Succinic semialdehyde => 2 H+ + Nicotinamide adenine dinucleotide - reduced + Succinate  (cytosol)
   Genes: WP_046103837.1 or WP_084619923.1

22. Succinate-semialdehyde dehydrogenase (NADP), EC 1.2.1.79
   H2O + Nicotinamide adenine dinucleotide phosphate + Succinic semialdehyde => 2 H+ + Nicotinamide adenine dinucleotide phosphate - reduced + Succinate  (cytosol)
   Genes: WP_046103837.1 or WP_046106065.1

Genes: WP_046103997.1, WP_046105442.1, WP_046105630.1, WP_046106165.1, WP_046104020.1, WP_046105747.1, WP_046103750.1, WP_046106217.1, WP_084620471.1, WP_046105802.1, WP_046104818.1, WP_084620331.1, WP_046105679.1, WP_084619923.1, WP_046105678.1, WP_046106166.1, WP_046104433.1, WP_046104755.1, WP_046105261.1, WP_046103837.1, WP_046106065.1

Subsystem: Arginine and proline metabolism